Organism: Carica papaya
Source: MapMan bin assignment (PLAZA 5.0)

Acid beta-fructofuranosidase (2):
Cpa.g.sc104.108 Cpa.g.sc249.5

Acid beta-fructofuranosidase (3):
Cpa.g.sc29.125, Cpa.g.sc3.313, Cpa.g.sc29.123

Alkaline (3):
Cpa.g.sc9.1, Cpa.g.sc66.27, Cpa.g.sc37.198

MapMan bin: Carbohydrate metabolism > sucrose metabolism > degradation > invertase activities
Identifier: 3.1.4.1
Parent bin: Carbohydrate metabolism > sucrose metabolism > degradation
Child terms with annotated genes: Carbohydrate metabolism > sucrose metabolism > degradation > invertase activities > acid beta-fructofuranosidase (CWIN) (2); Carbohydrate metabolism > sucrose metabolism > degradation > invertase activities > acid beta-fructofuranosidase (VIN) (3); Carbohydrate metabolism > sucrose metabolism > degradation > invertase activities > alkaline sucrose-specific invertase (CIN) (3)
